Organism: Salvia bowleyana
Source: MapMan bin assignment (PLAZA 5.0)

Component (2):
SalBow4G0668, SalBow4G3119

Component Arp3 (2):
SalBow2G3587, SalBow8G2147

Component ArpC1 (1):
SalBow4G0308

Component ArpC2 (3):
SalBow4G2049, SalBow4G2392, SalBow3G4208

Component ArpC3 (1):
SalBow1G1295

Component ArpC4 (2):
SalBow8G2353, SalBow8G2632

Component ArpC5 (2):
SalBow5G0414, SalBow7G0891

MapMan bin: Cytoskeleton organisation > microfilament network > actin polymerisation > Arp2/3 actin polymerization initiation complex
Identifier: 20.2.2.1
Parent bin: Cytoskeleton organisation > microfilament network > actin polymerisation
Child terms with annotated genes: Cytoskeleton organisation > microfilament network > actin polymerisation > Arp2/3 actin polymerization initiation complex > component Arp2 (2); Cytoskeleton organisation > microfilament network > actin polymerisation > Arp2/3 actin polymerization initiation complex > component Arp3 (2); Cytoskeleton organisation > microfilament network > actin polymerisation > Arp2/3 actin polymerization initiation complex > component ArpC1 (1); Cytoskeleton organisation > microfilament network > actin polymerisation > Arp2/3 actin polymerization initiation complex > component ArpC2 (3); Cytoskeleton organisation > microfilament network > actin polymerisation > Arp2/3 actin polymerization initiation complex > component ArpC3 (1); Cytoskeleton organisation > microfilament network > actin polymerisation > Arp2/3 actin polymerization initiation complex > component ArpC4 (2); Cytoskeleton organisation > microfilament network > actin polymerisation > Arp2/3 actin polymerization initiation complex > component ArpC5 (2)
